CDP-diacylglycerol biosynthesis in Alkalitalea saponilacus

Class: Phospholipid metabolism. Proteins placed by automatic annotation (unreviewed entries).

Sub-pathway: CDP-diacylglycerol from sn-glycerol 3-phosphate
Step 3 of 3: phosphatidate cytidylyltransferase (EC 2.7.7.41). Genes: SAMN03080601_00270 (A0A1T5AHQ2)
  a 1,2-diacyl-sn-glycero-3-phosphate + CTP + H(+) = a CDP-1,2-diacyl-sn-glycerol + diphosphate [RHEA:16229]
